GABA shunt II

Organism: Oryza nivara
Source: OnivaraCyc enzyme list, placed on PMN pathways by enzyme name (computationally predicted pathway/genome database)
The source copy stores no step order; order and directions below are inferred from shared metabolites.

Reactions in order:
1. L-glutamate + H+ => 4-aminobutanoate + CO2 (EC 4.1.1.15; GLUTDECARBOX-RXN)
   enzyme: glutamate decarboxylase A, encoded by ONIVA05G17680, ONIVA04G12360, ONIVA04G12380, ONIVA08G19290, ONIVA03G33700, ONIVA03G10140
[4-aminobutanoate degradation I]
2. 4-aminobutanoate + 2-oxoglutarate => succinate semialdehyde + L-glutamate (EC 2.6.1.19; GABATRANSAM-RXN)
   enzyme: 4-aminobutyrate aminotransferase, encoded by ONIVA04G24280, ONIVA09G04520, ONIVA08G06070
3. succinate semialdehyde + H2O + NAD+ => succinate + NADH + 2 H+ (EC 1.2.1.24; SUCCINATE-SEMIALDEHYDE-DEHYDROGENASE-RXN)
   enzyme: succinate semialdehyde dehydrogenase (NAD+), encoded by ONIVA02G05940
4. 2 L-glutamate + 2 oxidized ferredoxin [iron-sulfur] cluster <=> 2-oxoglutarate + L-glutamine + 2 reduced ferredoxin [iron-sulfur] cluster + 2 H+ (EC 1.4.7.1; GLUTAMATE-SYNTHASE-FERREDOXIN-RXN)
   enzyme: glutamate dehydrogenase (ferredoxin), encoded by ONIVA07G25910, ONIVA07G24680

Genes (12): ONIVA05G17680, ONIVA04G12360, ONIVA04G12380, ONIVA08G19290, ONIVA03G33700, ONIVA03G10140, ONIVA04G24280, ONIVA09G04520, ONIVA08G06070, ONIVA02G05940, ONIVA07G25910, ONIVA07G24680

Identifier: PWY-8346
Pathway class: 4-Aminobutanoate Degradation; L-glutamate Degradation
Sub-pathways: 4-aminobutanoate degradation I
Expected taxonomic range: Viridiplantae; Cyanobacteriota
